Glycerophospholipid metabolism in Vibrio tubiashii ATCC 19109
Subsystem of EMBL GEMs Vibrio tubiashii ATCC 19109, a genome-scale metabolic model of Vibrio tubiashii ATCC 19109. It holds 146 reactions and 24 genes.
The model file names no subsystems; reactions are grouped by the subsystem or pathway that their identifiers have in BiGG, VMH, KEGG or MetaCyc, so a group may be only a fragment of its pathway.

- Dodecanoyl-ACP (n-C12:0ACP) + H+ + Phosphate → Acyl carrier protein + Dodecanoly-phosphate (n-C12:0) in the cytosol. Acyl-(acyl carrier protein):phosphate acyltransferase (C12:0), encoded by acpP [WP_004406112_1] and plsX [WP_004746545_1].
- Dodecanoly-phosphate (n-C12:0) + Glycerol 3-phosphate → 1-dodecanoyl-sn-glycerol 3-phosphate + H+ + Phosphate in the cytosol. Acyl-phosphate:glycerol-3-phosphate acyltransferase (C12:0), encoded by plsY [WP_004742578_1].
- 1-dodecanoyl-sn-glycerol 3-phosphate + Dodecanoyl-ACP (n-C12:0ACP) → Acyl carrier protein + 1,2-didodecanoyl-sn-glycerol 3-phosphate in the cytosol. 1-tetradecanoyl-sn-glycerol 3-phosphate O-acyltransferase (n-C12:0) (EC 2.3.1.51), encoded by IX91_RS16340 [WP_004744632_1] or IX91_RS01600 [WP_004748583_1].
- CTP + H+ + 1,2-didodecanoyl-sn-glycerol 3-phosphate → CDP-1,2-didodecanoylglycerol + Diphosphate in the cytosol. CDP-diacylglycerol synthetase (n-C12:0) (EC 2.7.7.41), encoded by IX91_RS11675 [WP_004744791_1].
- CDP-1,2-didodecanoylglycerol + Glycerol 3-phosphate → CMP + H+ + Phosphatidylglycerophosphate (didodecanoyl, n-C12:0) in the cytosol. Phosphatidylglycerol synthase (n-C12:0) (EC 2.7.8.5), encoded by pgsA [WP_004746679_1].
- H2O + Phosphatidylglycerophosphate (didodecanoyl, n-C12:0) → Phosphatidylglycerol (didodecanoyl, n-C12:0) + Phosphate in the cytosol. Phosphatidylglycerol phosphate phosphatase (n-C14:0) (EC 3.1.3.27), encoded by pgpA [WP_004744782_1] or IX91_RS22750 [WP_004747305_1].
- CDP-1,2-didodecanoylglycerol + L-Serine → CMP + H+ + Phosphatidylserine (didodecanoyl, n-C12:0) in the cytosol. Phosphatidylserine syntase (n-C12:0) (EC 2.7.8.8), encoded by pssA [WP_004742933_1].
- H+ + Phosphatidylserine (didodecanoyl, n-C12:0) → CO2 + Phosphatidylethanolamine (didodecanoyl, n-C12:0) in the cytosol. Phosphatidylserine decarboxylase (n-C12:0) (EC 4.1.1.65), encoded by asd [WP_004747632_1].
- H2O + 1,2-didodecanoyl-sn-glycerol 3-phosphate → 1,2-Diacyl-sn-glycerol (didodecanoyl, n-C12:0) + Phosphate in the cytosol. Phosphatidate phosphatase (n-C12:0), encoded by IX91_RS22750 [WP_004747305_1].
- 1,2-Diacyl-sn-glycerol (didodecanoyl, n-C12:0) + ATP → ADP + H+ + 1,2-didodecanoyl-sn-glycerol 3-phosphate in the cytosol. Diacylglycerol kinase (n-C12:0), encoded by IX91_RS13445 [WP_004747100_1].
- Dodecanoly-phosphate (n-C12:0) + H2O → Dodecanoate (n-C12:0) + 2 H+ + Phosphate in the cytosol. Acylphosphatase (C12:0), encoded by yccX [WP_004743391_1].
- H+ + Myristoyl-ACP (n-C14:0ACP) + Phosphate → Acyl carrier protein + Tetradecanoyl-phosphate (n-C14:0) in the cytosol. Acyl-(acyl carrier protein):phosphate acyltransferase (C14:0), encoded by acpP [WP_004406112_1] and plsX [WP_004746545_1].
- Glycerol 3-phosphate + Tetradecanoyl-phosphate (n-C14:0) → 1-tetradecanoyl-sn-glycerol 3-phosphate + H+ + Phosphate in the cytosol. Acyl-phosphate:glycerol-3-phosphate acyltransferase (C14:0), encoded by plsY [WP_004742578_1].
- 1-tetradecanoyl-sn-glycerol 3-phosphate + Myristoyl-ACP (n-C14:0ACP) → Acyl carrier protein + 1,2-ditetradecanoyl-sn-glycerol 3-phosphate in the cytosol. 1-tetradecanoyl-sn-glycerol 3-phosphate O-acyltransferase (n-C14:0) (EC 2.3.1.51), encoded by IX91_RS16340 [WP_004744632_1] or IX91_RS01600 [WP_004748583_1].
- CTP + H+ + 1,2-ditetradecanoyl-sn-glycerol 3-phosphate → CDP-1,2-ditetradecanoylglycerol + Diphosphate in the cytosol. CDP-diacylglycerol synthetase (n-C14:0) (EC 2.7.7.41), encoded by IX91_RS11675 [WP_004744791_1].
- CDP-1,2-ditetradecanoylglycerol + Glycerol 3-phosphate → CMP + H+ + Phosphatidylglycerophosphate (ditetradecanoyl, n-C14:0) in the cytosol. Phosphatidylglycerol synthase (n-C14:0), encoded by pgsA [WP_004746679_1].
- H2O + Phosphatidylglycerophosphate (ditetradecanoyl, n-C14:0) → Phosphatidylglycerol (ditetradecanoyl, n-C14:0) + Phosphate in the cytosol. Phosphatidylglycerol phosphate phosphatase (n-C14:0), encoded by pgpA [WP_004744782_1] or IX91_RS22750 [WP_004747305_1].
- CDP-1,2-ditetradecanoylglycerol + L-Serine → CMP + H+ + Phosphatidylserine (ditetradecanoyl, n-C14:0) in the cytosol. Phosphatidylserine syntase (n-C14:0), encoded by pssA [WP_004742933_1].
- H+ + Phosphatidylserine (ditetradecanoyl, n-C14:0) → CO2 + Phosphatidylethanolamine (ditetradecanoyl, n-C14:0) in the cytosol. Phosphatidylserine decarboxylase (n-C14:0), encoded by asd [WP_004747632_1].
- H2O + 1,2-ditetradecanoyl-sn-glycerol 3-phosphate → 1,2-Diacyl-sn-glycerol (ditetradecanoyl, n-C14:0) + Phosphate in the cytosol. Phosphatidate phosphatase (n-C14:0), encoded by IX91_RS22750 [WP_004747305_1].
- 1,2-Diacyl-sn-glycerol (ditetradecanoyl, n-C14:0) + ATP → ADP + H+ + 1,2-ditetradecanoyl-sn-glycerol 3-phosphate in the cytosol. Diacylglycerol kinase (n-C14:0), encoded by IX91_RS13445 [WP_004747100_1].
- H2O + Tetradecanoyl-phosphate (n-C14:0) → 2 H+ + Phosphate + Tetradecanoate (n-C14:0) in the cytosol. Acylphosphatase (C14:0), encoded by yccX [WP_004743391_1].
- H+ + Phosphate + Cis-tetradec-7-enoyl-[acyl-carrier protein] (n-C14:1) → Acyl carrier protein + Tetradecanoyl-phosphate (n-C14:1) in the cytosol. Acyl-(acyl carrier protein):phosphate acyltransferase (C14:1), encoded by acpP [WP_004406112_1] and plsX [WP_004746545_1].
- Glycerol 3-phosphate + Tetradecanoyl-phosphate (n-C14:1) → 1-tetradec-7-enoyl-sn-glycerol 3-phosphate + H+ + Phosphate in the cytosol. Acyl-phosphate:glycerol-3-phosphate acyltransferase (C14:1), encoded by plsY [WP_004742578_1].
- 1-tetradec-7-enoyl-sn-glycerol 3-phosphate + Cis-tetradec-7-enoyl-[acyl-carrier protein] (n-C14:1) → Acyl carrier protein + 1,2-ditetradec-7-enoyl-sn-glycerol 3-phosphate in the cytosol. 1-tetradec-7-enoyl-sn-glycerol 3-phosphate O-acyltransferase (n-C14:1) (EC 2.3.1.51), encoded by IX91_RS16340 [WP_004744632_1] or IX91_RS01600 [WP_004748583_1].
- CTP + H+ + 1,2-ditetradec-7-enoyl-sn-glycerol 3-phosphate → CDP-1,2-ditetradec-7-enoylglycerol + Diphosphate in the cytosol. CDP-diacylglycerol synthetase (n-C14:1) (EC 2.7.7.41), encoded by IX91_RS11675 [WP_004744791_1].
- CDP-1,2-ditetradec-7-enoylglycerol + Glycerol 3-phosphate → CMP + H+ + Phosphatidylglycerophosphate (ditetradec-7-enoyl, n-C14:1) in the cytosol. Phosphatidylglycerol synthase (n-C14:1), encoded by pgsA [WP_004746679_1].
- H2O + Phosphatidylglycerophosphate (ditetradec-7-enoyl, n-C14:1) → Phosphatidylglycerol (ditetradec-7-enoyl, n-C14:1) + Phosphate in the cytosol. Phosphatidylglycerol phosphate phosphatase (n-C14:1), encoded by pgpA [WP_004744782_1] or IX91_RS22750 [WP_004747305_1].
- CDP-1,2-ditetradec-7-enoylglycerol + L-Serine → CMP + H+ + Phosphatidylserine (ditetradec-7-enoyl, n-C14:1) in the cytosol. Phosphatidylserine syntase (n-C14:1), encoded by pssA [WP_004742933_1].
- H+ + Phosphatidylserine (ditetradec-7-enoyl, n-C14:1) → CO2 + Phosphatidylethanolamine (ditetradec-7-enoyl, n-C14:1) in the cytosol. Phosphatidylserine decarboxylase (n-C14:1), encoded by asd [WP_004747632_1].
- H2O + 1,2-ditetradec-7-enoyl-sn-glycerol 3-phosphate → 1,2-Diacyl-sn-glycerol (ditetradec-7-enoyl, n-C14:1) + Phosphate in the cytosol. Phosphatidate phosphatase (n-C14:1), encoded by IX91_RS22750 [WP_004747305_1].
- 1,2-Diacyl-sn-glycerol (ditetradec-7-enoyl, n-C14:1) + ATP → ADP + H+ + 1,2-ditetradec-7-enoyl-sn-glycerol 3-phosphate in the cytosol. Diacylglycerol kinase (n-C14:1), encoded by IX91_RS13445 [WP_004747100_1].
- H2O + Tetradecanoyl-phosphate (n-C14:1) → 2 H+ + Phosphate + Tetradecenoate (n-C14:1) in the cytosol. Acylphosphatase (C14:1), encoded by yccX [WP_004743391_1].
- H+ + Palmitoyl-ACP (n-C16:0ACP) + Phosphate → Acyl carrier protein + Hexadecanoyl-phosphate (n-C16:0) in the cytosol. Acyl-(acyl carrier protein):phosphate acyltransferase (C16:0), encoded by acpP [WP_004406112_1] and plsX [WP_004746545_1].
- Glycerol 3-phosphate + Hexadecanoyl-phosphate (n-C16:0) → 1-hexadecanoyl-sn-glycerol 3-phosphate + H+ + Phosphate in the cytosol. Acyl-phosphate:glycerol-3-phosphate acyltransferase (C16:0), encoded by plsY [WP_004742578_1].
- 1-hexadecanoyl-sn-glycerol 3-phosphate + Palmitoyl-ACP (n-C16:0ACP) → Acyl carrier protein + 1,2-dihexadecanoyl-sn-glycerol 3-phosphate in the cytosol. 1-hexadecanoyl-sn-glycerol 3-phosphate O-acyltransferase (n-C16:0) (EC 2.3.1.51), encoded by IX91_RS16340 [WP_004744632_1] or IX91_RS01600 [WP_004748583_1].
- CTP + H+ + 1,2-dihexadecanoyl-sn-glycerol 3-phosphate → CDP-1,2-dihexadecanoylglycerol + Diphosphate in the cytosol. CDP-diacylglycerol synthetase (n-C16:0) (EC 2.7.7.41), encoded by IX91_RS11675 [WP_004744791_1].
- CDP-1,2-dihexadecanoylglycerol + Glycerol 3-phosphate → CMP + H+ + Phosphatidylglycerophosphate (dihexadecanoyl, n-C16:0) in the cytosol. Phosphatidylglycerol synthase (n-C16:0) (EC 2.7.8.5), encoded by pgsA [WP_004746679_1].
- H2O + Phosphatidylglycerophosphate (dihexadecanoyl, n-C16:0) → Phosphatidylglycerol (dihexadecanoyl, n-C16:0) + Phosphate in the cytosol. Phosphatidylglycerol phosphate phosphatase (n-C16:0) (EC 3.1.3.27), encoded by pgpA [WP_004744782_1] or IX91_RS22750 [WP_004747305_1].
- CDP-1,2-dihexadecanoylglycerol + L-Serine → CMP + H+ + Phosphatidylserine (dihexadecanoyl, n-C16:0) in the cytosol. Phosphatidylserine syntase (n-C16:0) (EC 2.7.8.8), encoded by pssA [WP_004742933_1].
- H+ + Phosphatidylserine (dihexadecanoyl, n-C16:0) → CO2 + Phosphatidylethanolamine (dihexadecanoyl, n-C16:0) in the cytosol. Phosphatidylserine decarboxylase (n-C16:0) (EC 4.1.1.65), encoded by asd [WP_004747632_1].
- H2O + 1,2-dihexadecanoyl-sn-glycerol 3-phosphate → 1,2-Diacyl-sn-glycerol (dihexadecanoyl, n-C16:0) + Phosphate in the cytosol. Phosphatidate phosphatase (n-C16:0) (EC 3.1.3.4), encoded by IX91_RS22750 [WP_004747305_1].
- 1,2-Diacyl-sn-glycerol (dihexadecanoyl, n-C16:0) + ATP → ADP + H+ + 1,2-dihexadecanoyl-sn-glycerol 3-phosphate in the cytosol. Diacylglycerol kinase (n-C16:0) (EC 2.7.1.107), encoded by IX91_RS13445 [WP_004747100_1].
- H2O + Hexadecanoyl-phosphate (n-C16:0) → 2 H+ + Hexadecanoate (n-C16:0) + Phosphate in the cytosol. Acylphosphatase (C16:0), encoded by yccX [WP_004743391_1].
- 2-Acyl-sn-glycero-3-phosphoethanolamine (n-C16:0) + ATP + Hexadecanoate (n-C16:0) → AMP + Phosphatidylethanolamine (dihexadecanoyl, n-C16:0) + Diphosphate in the cytosol. 2-acyl-glycerophospho-ethanolamine acyltransferase (n-C16:0) (EC 2.3.1.40), encoded by IX91_RS16320 [WP_004744628_1] or IX91_RS09765 [WP_004748259_1].
- H+ + Cis-hexadec-9-enoyl-[acyl-carrier protein] (n-C16:1) + Phosphate → Acyl carrier protein + Hexadecanoyl-phosphate (n-C16:1) in the cytosol. Acyl-(acyl carrier protein):phosphate acyltransferase (C16:1), encoded by acpP [WP_004406112_1] and plsX [WP_004746545_1].
- Glycerol 3-phosphate + Hexadecanoyl-phosphate (n-C16:1) → 1-hexadec-9-enoyl-sn-glycerol 3-phosphate + H+ + Phosphate in the cytosol. Acyl-phosphate:glycerol-3-phosphate acyltransferase (C16:1), encoded by plsY [WP_004742578_1].
- 1-hexadec-9-enoyl-sn-glycerol 3-phosphate + Cis-hexadec-9-enoyl-[acyl-carrier protein] (n-C16:1) → Acyl carrier protein + 1,2-dihexadec-9-enoyl-sn-glycerol 3-phosphate in the cytosol. 1-hexadec-7-enoyl-sn-glycerol 3-phosphate O-acyltransferase (n-C16:1) (EC 2.3.1.51), encoded by IX91_RS16340 [WP_004744632_1] or IX91_RS01600 [WP_004748583_1].
- CTP + H+ + 1,2-dihexadec-9-enoyl-sn-glycerol 3-phosphate → CDP-1,2-dihexadec-9-enoylglycerol + Diphosphate in the cytosol. CDP-diacylglycerol synthetase (n-C16:1) (EC 2.7.7.41), encoded by IX91_RS11675 [WP_004744791_1].
- CDP-1,2-dihexadec-9-enoylglycerol + Glycerol 3-phosphate → CMP + H+ + Phosphatidylglycerophosphate (dihexadec-9-enoyl, n-C16:1) in the cytosol. Phosphatidylglycerol synthase (n-C16:1) (EC 2.7.8.5), encoded by pgsA [WP_004746679_1].
- H2O + Phosphatidylglycerophosphate (dihexadec-9-enoyl, n-C16:1) → Phosphatidylglycerol (dihexadec-9-enoyl, n-C16:1) + Phosphate in the cytosol. Phosphatidylglycerol phosphate phosphatase (n-C16:1) (EC 3.1.3.27), encoded by pgpA [WP_004744782_1] or IX91_RS22750 [WP_004747305_1].
- CDP-1,2-dihexadec-9-enoylglycerol + L-Serine → CMP + H+ + Phosphatidylserine (dihexadec-9-enoyl, n-C16:1) in the cytosol. Phosphatidylserine syntase (n-C16:1) (EC 2.7.8.8), encoded by pssA [WP_004742933_1].
- H+ + Phosphatidylserine (dihexadec-9-enoyl, n-C16:1) → CO2 + Phosphatidylethanolamine (dihexadec-9enoyl, n-C16:1) in the cytosol. Phosphatidylserine decarboxylase (n-C16:1) (EC 4.1.1.65), encoded by asd [WP_004747632_1].
- H2O + 1,2-dihexadec-9-enoyl-sn-glycerol 3-phosphate → 1,2-Diacyl-sn-glycerol (dihexadec-9-enoyl, n-C16:1) + Phosphate in the cytosol. Phosphatidate phosphatase (n-C16:1), encoded by IX91_RS22750 [WP_004747305_1].
- 1,2-Diacyl-sn-glycerol (dihexadec-9-enoyl, n-C16:1) + ATP → ADP + H+ + 1,2-dihexadec-9-enoyl-sn-glycerol 3-phosphate in the cytosol. Diacylglycerol kinase (n-C16:1), encoded by IX91_RS13445 [WP_004747100_1].
- H2O + Hexadecanoyl-phosphate (n-C16:1) → 2 H+ + Hexadecenoate (n-C16:1) + Phosphate in the cytosol. Acylphosphatase (C16:1), encoded by yccX [WP_004743391_1].
- 2-Acyl-sn-glycero-3-phosphoglycerol (n-C16:1) + ATP + Hexadecenoate (n-C16:1) → AMP + Phosphatidylglycerol (dihexadec-9-enoyl, n-C16:1) + Diphosphate in the cytosol. 2-acyl-glycerophospho-glycerol acyltransferase (n-C16:1), encoded by IX91_RS16320 [WP_004744628_1] or IX91_RS09765 [WP_004748259_1].
- H+ + Octadecanoyl-ACP (n-C18:0ACP) + Phosphate → Acyl carrier protein + Octadecanoyl-phosphate (n-C18:0) in the cytosol. Acyl-(acyl carrier protein):phosphate acyltransferase (C18:0), encoded by acpP [WP_004406112_1] and plsX [WP_004746545_1].
- Glycerol 3-phosphate + Octadecanoyl-phosphate (n-C18:0) → 1-octadecanoyl-sn-glycerol 3-phosphate + H+ + Phosphate in the cytosol. Acyl-phosphate:glycerol-3-phosphate acyltransferase (C18:0), encoded by plsY [WP_004742578_1].
- 1-octadecanoyl-sn-glycerol 3-phosphate + Octadecanoyl-ACP (n-C18:0ACP) → Acyl carrier protein + 1,2-dioctadecanoyl-sn-glycerol 3-phosphate in the cytosol. 1-octadecanoyl-sn-glycerol 3-phosphate O-acyltransferase (n-C18:0) (EC 2.3.1.51), encoded by IX91_RS16340 [WP_004744632_1] or IX91_RS01600 [WP_004748583_1].
- CTP + H+ + 1,2-dioctadecanoyl-sn-glycerol 3-phosphate → CDP-1,2-dioctadecanoylglycerol + Diphosphate in the cytosol. CDP-diacylglycerol synthetase (n-C18:0) (EC 2.7.7.41), encoded by IX91_RS11675 [WP_004744791_1].
- CDP-1,2-dioctadecanoylglycerol + Glycerol 3-phosphate → CMP + H+ + Phosphatidylglycerophosphate (dioctadecanoyl, n-C18:0) in the cytosol. Phosphatidylglycerol synthase (n-C18:0) (EC 2.7.8.5), encoded by pgsA [WP_004746679_1].
- H2O + Phosphatidylglycerophosphate (dioctadecanoyl, n-C18:0) → Phosphatidylglycerol (dioctadecanoyl, n-C18:0) + Phosphate in the cytosol. Phosphatidylglycerol phosphate phosphatase (n-C18:0) (EC 3.1.3.27), encoded by pgpA [WP_004744782_1] or IX91_RS22750 [WP_004747305_1].
- CDP-1,2-dioctadecanoylglycerol + L-Serine → CMP + H+ + Phosphatidylserine (dioctadecanoyl, n-C18:0) in the cytosol. Phosphatidylserine syntase (n-C18:0) (EC 2.7.8.8), encoded by pssA [WP_004742933_1].
- H+ + Phosphatidylserine (dioctadecanoyl, n-C18:0) → CO2 + Phosphatidylethanolamine (dioctadecanoyl, n-C18:0) in the cytosol. Phosphatidylserine decarboxylase (n-C18:0) (EC 4.1.1.65), encoded by asd [WP_004747632_1].
- H2O + 1,2-dioctadecanoyl-sn-glycerol 3-phosphate → 1,2-Diacyl-sn-glycerol (dioctadecanoyl, n-C18:0) + Phosphate in the cytosol. Phosphatidate phosphatase (n-C18:0), encoded by IX91_RS22750 [WP_004747305_1].
- 1,2-Diacyl-sn-glycerol (dioctadecanoyl, n-C18:0) + ATP → ADP + H+ + 1,2-dioctadecanoyl-sn-glycerol 3-phosphate in the cytosol. Diacylglycerol kinase (n-C18:0), encoded by IX91_RS13445 [WP_004747100_1].
- H2O + Octadecanoyl-phosphate (n-C18:0) → 2 H+ + Octadecanoate (n-C18:0) + Phosphate in the cytosol. Acylphosphatase (C18:0), encoded by yccX [WP_004743391_1].
- 2-Acyl-sn-glycero-3-phosphoethanolamine (n-C18:0) + ATP + Octadecanoate (n-C18:0) → AMP + Phosphatidylethanolamine (dioctadecanoyl, n-C18:0) + Diphosphate in the cytosol. 2-acyl-glycerophospho-ethanolamine acyltransferase (n-C18:0) (EC 2.3.1.40), encoded by IX91_RS16320 [WP_004744628_1] or IX91_RS09765 [WP_004748259_1].
- H+ + Cis-octadec-11-enoyl-[acyl-carrier protein] (n-C18:1) + Phosphate → Acyl carrier protein + Octadecanoyl-phosphate (n-C18:1) in the cytosol. Acyl-(acyl carrier protein):phosphate acyltransferase (C18:1), encoded by acpP [WP_004406112_1] and plsX [WP_004746545_1].
- Glycerol 3-phosphate + Octadecanoyl-phosphate (n-C18:1) → 1-octadec-11-enoyl-sn-glycerol 3-phosphate + H+ + Phosphate in the cytosol. Acyl-phosphate:glycerol-3-phosphate acyltransferase (C18:1), encoded by plsY [WP_004742578_1].
- 1-octadec-11-enoyl-sn-glycerol 3-phosphate + Cis-octadec-11-enoyl-[acyl-carrier protein] (n-C18:1) → Acyl carrier protein + 1,2-dioctadec-11-enoyl-sn-glycerol 3-phosphate in the cytosol. 1-octadec-7-enoyl-sn-glycerol 3-phosphate O-acyltransferase (n-C18:1) (EC 2.3.1.51), encoded by IX91_RS16340 [WP_004744632_1] or IX91_RS01600 [WP_004748583_1].
- CTP + H+ + 1,2-dioctadec-11-enoyl-sn-glycerol 3-phosphate → CDP-1,2-dioctadec-11-enoylglycerol + Diphosphate in the cytosol. CDP-diacylglycerol synthetase (n-C18:1) (EC 2.7.7.41), encoded by IX91_RS11675 [WP_004744791_1].
- CDP-1,2-dioctadec-11-enoylglycerol + Glycerol 3-phosphate → CMP + H+ + Phosphatidylglycerophosphate (dioctadec-11-enoyl, n-C18:1) in the cytosol. Phosphatidylglycerol synthase (n-C18:1) (EC 2.7.8.5), encoded by pgsA [WP_004746679_1].
- H2O + Phosphatidylglycerophosphate (dioctadec-11-enoyl, n-C18:1) → Phosphatidylglycerol (dioctadec-11-enoyl, n-C18:1) + Phosphate in the cytosol. Phosphatidylglycerol phosphate phosphatase (n-C18:1) (EC 3.1.3.27), encoded by pgpA [WP_004744782_1] or IX91_RS22750 [WP_004747305_1].
- CDP-1,2-dioctadec-11-enoylglycerol + L-Serine → CMP + H+ + Phosphatidylserine (dioctadec-11-enoyl, n-C18:1) in the cytosol. Phosphatidylserine syntase (n-C18:1) (EC 2.7.8.8), encoded by pssA [WP_004742933_1].
- H+ + Phosphatidylserine (dioctadec-11-enoyl, n-C18:1) → CO2 + Phosphatidylethanolamine (dioctadec-11-enoyl, n-C18:1) in the cytosol. Phosphatidylserine decarboxylase (n-C18:1) (EC 4.1.1.65), encoded by asd [WP_004747632_1].
- H2O + 1,2-dioctadec-11-enoyl-sn-glycerol 3-phosphate → 1,2-Diacyl-sn-glycerol (dioctadec-11-enoyl, n-C18:1) + Phosphate in the cytosol. Phosphatidate phosphatase (n-C18:1), encoded by IX91_RS22750 [WP_004747305_1].
- 1,2-Diacyl-sn-glycerol (dioctadec-11-enoyl, n-C18:1) + ATP → ADP + H+ + 1,2-dioctadec-11-enoyl-sn-glycerol 3-phosphate in the cytosol. Diacylglycerol kinase (n-C18:1), encoded by IX91_RS13445 [WP_004747100_1].
- H2O + Octadecanoyl-phosphate (n-C18:1) → 2 H+ + Octadecenoate (n-C18:1) + Phosphate in the cytosol. Acylphosphatase (C18:1), encoded by yccX [WP_004743391_1].
- 2-Acyl-sn-glycero-3-phosphoglycerol (n-C18:1) + ATP + Octadecenoate (n-C18:1) → AMP + Phosphatidylglycerol (dioctadec-11-enoyl, n-C18:1) + Diphosphate in the cytosol. 2-acyl-glycerophospho-glycerol acyltransferase (n-C18:1), encoded by IX91_RS16320 [WP_004744628_1] or IX91_RS09765 [WP_004748259_1].
- Sn-Glycero-3-phosphocholine + H2O → Choline + Glycerol 3-phosphate + H+ in the periplasm. Glycerophosphodiester phosphodiesterase (Glycerophosphocholine) (EC 3.1.4.46), encoded by IX91_RS15640 [WP_004746471_1].
- Glycerophosphoserine + H2O → Glycerol 3-phosphate + H+ + L-Serine in the periplasm. Glycerophosphodiester phosphodiesterase (Glycerophosphoserine) (EC 3.1.4.46), encoded by IX91_RS15640 [WP_004746471_1].
- Glycerophosphoglycerol + H2O → Glycerol + Glycerol 3-phosphate + H+ in the periplasm. Glycerophosphodiester phosphodiesterase (Glycerophosphoglycerol) (EC 3.1.4.46), encoded by IX91_RS15640 [WP_004746471_1].
- 2 Phosphatidylglycerol (didodecanoyl, n-C12:0) ⇌ Cardiolipin (tetradodecanoyl, n-C12:0) + Glycerol in the periplasm. Cardiolipin synthase (periplasmic, n-C12:0), encoded by IX91_RS02840 [WP_004747790_1] or cls [WP_004748024_1].
- Cardiolipin (tetradodecanoyl, n-C12:0) + H2O → H+ + 1,2-didodecanoyl-sn-glycerol 3-phosphate + Phosphatidylglycerol (didodecanoyl, n-C12:0) in the periplasm. Cardiolipin hydrolase (periplasm, n-C12:0), no gene assigned.
- H2O + 1,2-didodecanoyl-sn-glycerol 3-phosphate → 1-dodecanoyl-sn-glycerol 3-phosphate + Dodecanoate (n-C12:0) + H+ in the periplasm. Phospholipase A2 (phosphatidate, n-C12:0) (periplasm) (EC 3.1.1.4), no gene assigned.
- 1-dodecanoyl-sn-glycerol 3-phosphate + H2O → Dodecanoate (n-C12:0) + Glycerol 3-phosphate + H+ in the periplasm. Lysophospholipase L1 (2-acylglycerophosphotidate, n-C12:0) (periplasm) (EC 3.1.1.5), encoded by tesA [WP_004749657_1].
- 2 Phosphatidylglycerol (ditetradecanoyl, n-C14:0) ⇌ Cardiolipin (tetratetradecanoyl, n-C14:0) + Glycerol in the periplasm. Cardiolipin synthase (periplasmic, n-C14:0), encoded by IX91_RS02840 [WP_004747790_1] or cls [WP_004748024_1].
- Cardiolipin (tetratetradecanoyl, n-C14:0) + H2O → H+ + 1,2-ditetradecanoyl-sn-glycerol 3-phosphate + Phosphatidylglycerol (ditetradecanoyl, n-C14:0) in the periplasm. Cardiolipin hydrolase (periplasm, n-C14:0), no gene assigned.
- H2O + 1,2-ditetradecanoyl-sn-glycerol 3-phosphate → 1-tetradecanoyl-sn-glycerol 3-phosphate + H+ + Tetradecanoate (n-C14:0) in the periplasm. Phospholipase A2 (phosphatidate, n-C14:0) (periplasm) (EC 3.1.1.4), no gene assigned.
- 1-tetradecanoyl-sn-glycerol 3-phosphate + H2O → Glycerol 3-phosphate + H+ + Tetradecanoate (n-C14:0) in the periplasm. Lysophospholipase L1 (2-acylglycerophosphotidate, n-C14:0) (periplasm) (EC 3.1.1.5), encoded by tesA [WP_004749657_1].
- 2 Phosphatidylglycerol (ditetradec-7-enoyl, n-C14:1) ⇌ Cardiolipin (tetratetradec-7-enoyl, n-C14:1) + Glycerol in the periplasm. Cardiolipin synthase (periplasmic, n-C14:1), encoded by IX91_RS02840 [WP_004747790_1] or cls [WP_004748024_1].
- Cardiolipin (tetratetradec-7-enoyl, n-C14:1) + H2O → H+ + 1,2-ditetradec-7-enoyl-sn-glycerol 3-phosphate + Phosphatidylglycerol (ditetradec-7-enoyl, n-C14:1) in the periplasm. Cardiolipin hydrolase (periplasm, n-C14:1), no gene assigned.
- H2O + 1,2-ditetradec-7-enoyl-sn-glycerol 3-phosphate → 1-tetradec-7-enoyl-sn-glycerol 3-phosphate + H+ + Tetradecenoate (n-C14:1) in the periplasm. Phospholipase A2 (phosphatidate, n-C14:1) (periplasm) (EC 3.1.1.4), no gene assigned.
- 1-tetradec-7-enoyl-sn-glycerol 3-phosphate + H2O → Glycerol 3-phosphate + H+ + Tetradecenoate (n-C14:1) in the periplasm. Lysophospholipase L1 (2-acylglycerophosphotidate, n-C14:1) (periplasm) (EC 3.1.1.5), encoded by tesA [WP_004749657_1].
- 2 Phosphatidylglycerol (dihexadecanoyl, n-C16:0) ⇌ Cardiolipin (tetrahexadecanoyl, n-C16:0) + Glycerol in the periplasm. Cardiolipin synthase (periplasmic, n-C16:0), encoded by IX91_RS02840 [WP_004747790_1] or cls [WP_004748024_1].
- Cardiolipin (tetrahexadecanoyl, n-C16:0) + H2O → H+ + 1,2-dihexadecanoyl-sn-glycerol 3-phosphate + Phosphatidylglycerol (dihexadecanoyl, n-C16:0) in the periplasm. Cardiolipin hydrolase (periplasm, n-C16:0), no gene assigned.
- H2O + 1,2-dihexadecanoyl-sn-glycerol 3-phosphate → 1-hexadecanoyl-sn-glycerol 3-phosphate + H+ + Hexadecanoate (n-C16:0) in the periplasm. Phospholipase A2 (phosphatidate, n-C16:0) (periplasm) (EC 3.1.1.4), no gene assigned.
- 1-hexadecanoyl-sn-glycerol 3-phosphate + H2O → Glycerol 3-phosphate + H+ + Hexadecanoate (n-C16:0) in the periplasm. Lysophospholipase L1 (2-acylglycerophosphotidate, n-C16:0) (periplasm) (EC 3.1.1.5), encoded by tesA [WP_004749657_1].
- 2 Phosphatidylglycerol (dihexadec-9-enoyl, n-C16:1) ⇌ Cardiolipin (tetrahexadec-9-enoyl, n-C16:1) + Glycerol in the periplasm. Cardiolipin synthase (periplasmic, n-C16:1), encoded by IX91_RS02840 [WP_004747790_1] or cls [WP_004748024_1].
- Cardiolipin (tetrahexadec-9-enoyl, n-C16:1) + H2O → H+ + 1,2-dihexadec-9-enoyl-sn-glycerol 3-phosphate + Phosphatidylglycerol (dihexadec-9-enoyl, n-C16:1) in the periplasm. Cardiolipin hydrolase (periplasm, n-C16:1), no gene assigned.
- H2O + 1,2-dihexadec-9-enoyl-sn-glycerol 3-phosphate → 1,2-Diacyl-sn-glycerol (dihexadec-9-enoyl, n-C16:1) + Phosphate in the periplasm. Phosphatidate phosphatase (periplasmic, n-C16:1), encoded by IX91_RS22750 [WP_004747305_1].
- H2O + Phosphatidylglycerol (dihexadec-9-enoyl, n-C16:1) → 2-Acyl-sn-glycero-3-phosphoglycerol (n-C16:1) + H+ + Hexadecenoate (n-C16:1) in the periplasm. Phospholipase A1 (phosphatidylglycerol, n-C16:1) (periplasm), no gene assigned.
- 2 Phosphatidylglycerol (dioctadecanoyl, n-C18:0) ⇌ Cardiolipin (tetraoctadecanoyl, n-C18:0) + Glycerol in the periplasm. Cardiolipin synthase (periplasmic, n-C18:0), encoded by IX91_RS02840 [WP_004747790_1] or cls [WP_004748024_1].
- Cardiolipin (tetraoctadecanoyl, n-C18:0) + H2O → H+ + 1,2-dioctadecanoyl-sn-glycerol 3-phosphate + Phosphatidylglycerol (dioctadecanoyl, n-C18:0) in the periplasm. Cardiolipin hydrolase (periplasm, n-C18:0), no gene assigned.
- H2O + 1,2-dioctadecanoyl-sn-glycerol 3-phosphate → 1-octadecanoyl-sn-glycerol 3-phosphate + H+ + Octadecanoate (n-C18:0) in the periplasm. Phospholipase A2 (phosphatidate, n-C18:0) (periplasm) (EC 3.1.1.4), no gene assigned.
- 1-octadecanoyl-sn-glycerol 3-phosphate + H2O → Glycerol 3-phosphate + H+ + Octadecanoate (n-C18:0) in the periplasm. Lysophospholipase L1 (2-acylglycerophosphotidate, n-C18:0) (periplasm) (EC 3.1.1.5), encoded by tesA [WP_004749657_1].
- 2 Phosphatidylglycerol (dioctadec-11-enoyl, n-C18:1) ⇌ Cardiolipin (tetraoctadec-11-enoyl, n-C18:1) + Glycerol in the periplasm. Cardiolipin synthase (periplasmic, n-C18:1), encoded by IX91_RS02840 [WP_004747790_1] or cls [WP_004748024_1].
- Cardiolipin (tetraoctadec-11-enoyl, n-C18:1) + H2O → H+ + 1,2-dioctadec-11-enoyl-sn-glycerol 3-phosphate + Phosphatidylglycerol (dioctadec-11-enoyl, n-C18:1) in the periplasm. Cardiolipin hydrolase (periplasm, n-C18:1), no gene assigned.
- H2O + 1,2-dioctadec-11-enoyl-sn-glycerol 3-phosphate → 1,2-Diacyl-sn-glycerol (dioctadec-11-enoyl, n-C18:1) + Phosphate in the periplasm. Phosphatidate phosphatase (periplasmic, n-C18:1), encoded by IX91_RS22750 [WP_004747305_1].
- H2O + Phosphatidylglycerol (dioctadec-11-enoyl, n-C18:1) → 2-Acyl-sn-glycero-3-phosphoglycerol (n-C18:1) + H+ + Octadecenoate (n-C18:1) in the periplasm. Phospholipase A1 (phosphatidylglycerol, n-C18:1) (periplasm), no gene assigned.
- Sn-Glycero-3-phospho-1-inositol + H2O → Glycerol 3-phosphate + H+ + Myo-Inositol in the periplasm. Glycerophosphodiester phosphodiesterase (Glycerophosphoinositol) (EC 3.1.4.44), encoded by IX91_RS15640 [WP_004746471_1].
- 2-Acyl-sn-glycero-3-phosphoethanolamine (n-C16:0) + H2O → Sn-Glycero-3-phosphoethanolamine + H+ + Hexadecanoate (n-C16:0) in the cytosol. Lysophospholipase L2 (2-acylglycerophosphoethanolamine, n-C16:0) (EC 3.1.1.5), encoded by IX91_RS14360 [WP_004745029_1].
- Sn-Glycero-3-phosphoethanolamine + H2O → Ethanolamine + Glycerol 3-phosphate + H+ in the cytosol. Glycerophosphodiester phosphodiesterase (Glycerophosphoethanolamine) (EC 3.1.4.46), encoded by IX91_RS08130 [WP_004742825_1] or IX91_RS15640 [WP_004746471_1].
- Dodecanoyl-ACP (n-C12:0ACP) + Glycerol 3-phosphate → 1-dodecanoyl-sn-glycerol 3-phosphate + Acyl carrier protein in the cytosol. Glycerol-3-phosphate acyltransferase (C12:0) (EC 2.3.1.15), encoded by WP_004745053.1 or (acpP [WP_004406112_1] and WP_004745053.1).
- Glycerol 3-phosphate + Myristoyl-ACP (n-C14:0ACP) → 1-tetradecanoyl-sn-glycerol 3-phosphate + Acyl carrier protein in the cytosol. Glycerol-3-phosphate acyltransferase (C14:0) (EC 2.3.1.15), encoded by WP_004745053.1 or (acpP [WP_004406112_1] and WP_004745053.1).
- Glycerol 3-phosphate + Cis-tetradec-7-enoyl-[acyl-carrier protein] (n-C14:1) → 1-tetradec-7-enoyl-sn-glycerol 3-phosphate + Acyl carrier protein in the cytosol. Glycerol-3-phosphate acyltransferase (C14:1) (EC 2.3.1.15), encoded by WP_004745053.1 or (acpP [WP_004406112_1] and WP_004745053.1).
- Glycerol 3-phosphate + Palmitoyl-ACP (n-C16:0ACP) → 1-hexadecanoyl-sn-glycerol 3-phosphate + Acyl carrier protein in the cytosol. Glycerol-3-phosphate acyltransferase (C16:0) (EC 2.3.1.15), encoded by WP_004745053.1 or (acpP [WP_004406112_1] and WP_004745053.1).
- Glycerol 3-phosphate + Cis-hexadec-9-enoyl-[acyl-carrier protein] (n-C16:1) → 1-hexadec-9-enoyl-sn-glycerol 3-phosphate + Acyl carrier protein in the cytosol. Glycerol-3-phosphate acyltransferase (C16:1) (EC 2.3.1.15), encoded by WP_004745053.1 or (acpP [WP_004406112_1] and WP_004745053.1).
- Glycerol 3-phosphate + Octadecanoyl-ACP (n-C18:0ACP) → 1-octadecanoyl-sn-glycerol 3-phosphate + Acyl carrier protein in the cytosol. Glycerol-3-phosphate acyltransferase (C18:0) (EC 2.3.1.15), encoded by WP_004745053.1 or (acpP [WP_004406112_1] and WP_004745053.1).
- Glycerol 3-phosphate + Cis-octadec-11-enoyl-[acyl-carrier protein] (n-C18:1) → 1-octadec-11-enoyl-sn-glycerol 3-phosphate + Acyl carrier protein in the cytosol. Glycerol-3-phosphate acyltransferase (C18:1) (EC 2.3.1.15), encoded by WP_004745053.1 or (acpP [WP_004406112_1] and WP_004745053.1).
- Glycerol 3-phosphate + NAD+ ⇌ Dihydroxyacetone phosphate + H+ + NADH in the cytosol. Glycerol-3-phosphate dehydrogenase (NAD) (EC 1.1.1.94), encoded by lhgO [WP_004744405_1].
- Dihydroxyacetone phosphate + H+ + NADPH → Glycerol 3-phosphate + NADP+ in the cytosol. Glycerol-3-phosphate dehydrogenase (NADP) (EC 1.1.1.94), encoded by gpsA [WP_004743281_1].
- 2-Acyl-sn-glycero-3-phosphoethanolamine (n-C18:0) + H2O → Sn-Glycero-3-phosphoethanolamine + H+ + Octadecanoate (n-C18:0) in the cytosol. Lysophospholipase L2 (2-acylglycerophosphoethanolamine, n-C18:0) (EC 3.1.1.5), encoded by IX91_RS14360 [WP_004745029_1].
- 2-Acyl-sn-glycero-3-phosphoglycerol (n-C16:1) + H2O → Glycerophosphoglycerol + H+ + Hexadecenoate (n-C16:1) in the cytosol. Lysophospholipase L2 (2-acylglycerophosphoglycerol, n-C16:1), encoded by IX91_RS14360 [WP_004745029_1].
- Glycerophosphoglycerol + H2O → Glycerol + Glycerol 3-phosphate + H+ in the cytosol. Glycerophosphodiester phosphodiesterase (Glycerophosphoglycerol) (EC 3.1.4.46), encoded by IX91_RS08130 [WP_004742825_1] or IX91_RS15640 [WP_004746471_1].
- 2-Acyl-sn-glycero-3-phosphoglycerol (n-C18:1) + H2O → Glycerophosphoglycerol + H+ + Octadecenoate (n-C18:1) in the cytosol. Lysophospholipase L2 (2-acylglycerophosphoglycerol, n-C18:1), encoded by IX91_RS14360 [WP_004745029_1].
- H2O + Phosphatidylglycerophosphate (didodecanoyl, n-C12:0) → Phosphatidylglycerol (didodecanoyl, n-C12:0) + Phosphate in the periplasm. Phosphatidylglycerol phosphate phosphatase (periplasm, n-C14:0) (EC 3.1.3.27), encoded by pgpA [WP_004744782_1] or IX91_RS22750 [WP_004747305_1].
- H2O + Phosphatidylglycerophosphate (ditetradecanoyl, n-C14:0) → Phosphatidylglycerol (ditetradecanoyl, n-C14:0) + Phosphate in the periplasm. Phosphatidylglycerol phosphate phosphatase (periplasm, n-C14:0), encoded by pgpA [WP_004744782_1] or IX91_RS22750 [WP_004747305_1].
- H2O + Phosphatidylglycerophosphate (ditetradec-7-enoyl, n-C14:1) → Phosphatidylglycerol (ditetradec-7-enoyl, n-C14:1) + Phosphate in the periplasm. Phosphatidylglycerol phosphate phosphatase (periplasm, n-C14:1), encoded by pgpA [WP_004744782_1] or IX91_RS22750 [WP_004747305_1].
- H2O + Phosphatidylglycerophosphate (dihexadecanoyl, n-C16:0) → Phosphatidylglycerol (dihexadecanoyl, n-C16:0) + Phosphate in the periplasm. Phosphatidylglycerol phosphate phosphatase (periplasm, n-C16:0) (EC 3.1.3.27), encoded by pgpA [WP_004744782_1] or IX91_RS22750 [WP_004747305_1].
- H2O + Phosphatidylglycerophosphate (dihexadec-9-enoyl, n-C16:1) → Phosphatidylglycerol (dihexadec-9-enoyl, n-C16:1) + Phosphate in the periplasm. Phosphatidylglycerol phosphate phosphatase (periplasm, n-C16:1) (EC 3.1.3.27), encoded by pgpA [WP_004744782_1] or IX91_RS22750 [WP_004747305_1].
- H2O + Phosphatidylglycerophosphate (dioctadecanoyl, n-C18:0) → Phosphatidylglycerol (dioctadecanoyl, n-C18:0) + Phosphate in the periplasm. Phosphatidylglycerol phosphate phosphatase (periplasm, n-C18:0) (EC 3.1.3.27), encoded by pgpA [WP_004744782_1] or IX91_RS22750 [WP_004747305_1].
- H2O + Phosphatidylglycerophosphate (dioctadec-11-enoyl, n-C18:1) → Phosphatidylglycerol (dioctadec-11-enoyl, n-C18:1) + Phosphate in the periplasm. Phosphatidylglycerol phosphate phosphatase (periplasm, n-C18:1) (EC 3.1.3.27), encoded by pgpA [WP_004744782_1] or IX91_RS22750 [WP_004747305_1].
- H2O + Phosphatidylethanolamine (didodecanoyl, n-C12:0) → 1-Acyl-sn-glycero-3-phosphoethanolamine (n-C12:0) + Dodecanoate (n-C12:0) + H+ in the periplasm. Phospholipase A2 (phosphatidylethanolamine, n-C12:0) (periplasm), no gene assigned.
- 1-Acyl-sn-glycero-3-phosphoethanolamine (n-C12:0) + H2O → Dodecanoate (n-C12:0) + Sn-Glycero-3-phosphoethanolamine + H+ in the periplasm. Lysophospholipase L1 (2-acylglycerophosphoethanolamine, n-C12:0) (periplasm), encoded by tesA [WP_004749657_1].
- Sn-Glycero-3-phosphoethanolamine + H2O → Ethanolamine + Glycerol 3-phosphate + H+ in the periplasm. Glycerophosphodiester phosphodiesterase (Glycerophosphoethanolamine) (EC 3.1.4.46), encoded by IX91_RS15640 [WP_004746471_1].
- H2O + Phosphatidylethanolamine (ditetradecanoyl, n-C14:0) → 1-Acyl-sn-glycero-3-phosphoethanolamine (n-C14:0) + H+ + Tetradecanoate (n-C14:0) in the periplasm. Phospholipase A2 (phosphatidylethanolamine, n-C14:0) (periplasm), no gene assigned.
- 1-Acyl-sn-glycero-3-phosphoethanolamine (n-C14:0) + H2O → Sn-Glycero-3-phosphoethanolamine + H+ + Tetradecanoate (n-C14:0) in the periplasm. Lysophospholipase L1 (2-acylglycerophosphoethanolamine, n-C14:0) (periplasm), encoded by tesA [WP_004749657_1].
- H2O + Phosphatidylethanolamine (ditetradec-7-enoyl, n-C14:1) → 1-Acyl-sn-glycero-3-phosphoethanolamine (n-C14:1) + H+ + Tetradecenoate (n-C14:1) in the periplasm. Phospholipase A2 (phosphatidylethanolamine, n-C14:1) (periplasm), no gene assigned.
- 1-Acyl-sn-glycero-3-phosphoethanolamine (n-C14:1) + H2O → Sn-Glycero-3-phosphoethanolamine + H+ + Tetradecenoate (n-C14:1) in the periplasm. Lysophospholipase L1 (2-acylglycerophosphoethanolamine, n-C14:1) (periplasm), encoded by tesA [WP_004749657_1].
- H2O + Phosphatidylethanolamine (dihexadecanoyl, n-C16:0) → 1-Acyl-sn-glycero-3-phosphoethanolamine (n-C16:0) + H+ + Hexadecanoate (n-C16:0) in the periplasm. Phospholipase A2 (phosphatidylethanolamine, n-C16:0) (periplasm), no gene assigned.
- 1-Acyl-sn-glycero-3-phosphoethanolamine (n-C16:0) + H2O → Sn-Glycero-3-phosphoethanolamine + H+ + Hexadecanoate (n-C16:0) in the periplasm. Lysophospholipase L1 (2-acylglycerophosphoethanolamine, n-C16:0) (periplasm), encoded by tesA [WP_004749657_1].
- H2O + Phosphatidylethanolamine (dioctadecanoyl, n-C18:0) → 1-Acyl-sn-glycero-3-phosphoethanolamine (n-C18:0) + H+ + Octadecanoate (n-C18:0) in the periplasm. Phospholipase A2 (phosphatidylethanolamine, n-C18:0) (periplasm), no gene assigned.
- 1-Acyl-sn-glycero-3-phosphoethanolamine (n-C18:0) + H2O → Sn-Glycero-3-phosphoethanolamine + H+ + Octadecanoate (n-C18:0) in the periplasm. Lysophospholipase L1 (2-acylglycerophosphoethanolamine, n-C18:0) (periplasm), encoded by tesA [WP_004749657_1].

Genes: IX91_RS16320, IX91_RS09765, acpP, plsX, IX91_RS16340, IX91_RS01600, plsY, yccX, IX91_RS02840, cls, IX91_RS13445, IX91_RS11675, WP_004745053.1, lhgO, gpsA, IX91_RS15640, IX91_RS08130, tesA, IX91_RS14360, IX91_RS22750, pgpA, pgsA, asd, pssA